S-adenosyl-L-methionine biosynthesis in Schinkia azotoformans LMG 9581

Class: Amino-acid biosynthesis. Proteins placed by automatic annotation (unreviewed entries).

Sub-pathway: S-adenosyl-L-methionine from L-methionine
Step 1 of 1: methionine adenosyltransferase (EC 2.5.1.6). Genes: metK (BAZO_19888, K6D478)
  L-methionine + ATP + H2O = S-adenosyl-L-methionine + phosphate + diphosphate [RHEA:21080]
